Galactarate degradation in Rahnella sikkimica

Class: Carbohydrate acid metabolism. Proteins placed by automatic annotation (unreviewed entries).

Sub-pathway: D-glycerate from galactarate
Step 1 of 3: galactarate dehydratase (EC 4.2.1.42). Genes: garD (BV494_20130, A0A2L1UW28)
  galactarate = 5-dehydro-4-deoxy-D-glucarate + H2O [RHEA:16005]
Step 2 of 3: 2-dehydro-3-deoxyglucarate aldolase (EC 4.1.2.20). Genes: garL (BV494_20135, A0A2L1UVY0)
  5-dehydro-4-deoxy-D-glucarate = 2-hydroxy-3-oxopropanoate + pyruvate [RHEA:27726]
  2-dehydro-3-deoxy-D-glucarate = 2-hydroxy-3-oxopropanoate + pyruvate [RHEA:10268]
  D-glyceraldehyde + pyruvate = 2-dehydro-3-deoxy-L-galactonate [RHEA:80055]
Step 3 of 3: 2-hydroxy-3-oxopropionate reductase (EC 1.1.1.60). Genes: garR (BV494_20140, A0A2L1UVU7)
  (R)-glycerate + NAD(+) = 2-hydroxy-3-oxopropanoate + NADH + H(+) [RHEA:18845]
  (R)-glycerate + NADP(+) = 2-hydroxy-3-oxopropanoate + NADPH + H(+) [RHEA:18841]
